A KEGG organism pathway
Organism: Ignavigranum ruoffiae (Prokaryotes > Bacteria > Bacilli > Ignavigranum)
Projected from a reference pathway through KEGG orthologs, so not all of it need apply to this organism.
Only part of this genome's gene assignments is listed here.

[Reaction sequence 1]
(1) Pyruvate + Thiamin diphosphate => 2-(alpha-Hydroxyethyl)thiamine diphosphate. Pyruvate + Thiamin diphosphate <=> 2-(alpha-Hydroxyethyl)thiamine diphosphate + CO2 (R00014, EC 1.2.4.1). Catalysed by pyruvate dehydrogenase E1 component subunit alpha: pdhA (M0R79_09085); pyruvate dehydrogenase E1 component subunit beta: M0R79_09080.
(2) 2-(alpha-Hydroxyethyl)thiamine diphosphate + Enzyme N6-(lipoyl)lysine <=> [Dihydrolipoyllysine-residue acetyltransferase] S-acetyldihydrolipoyllysine + Thiamin diphosphate (R03270, EC 1.2.4.1). Catalysed by pyruvate dehydrogenase E1 component subunit alpha: pdhA; pyruvate dehydrogenase E1 component subunit beta: M0R79_09080.
(3) [Dihydrolipoyllysine-residue acetyltransferase] S-acetyldihydrolipoyllysine => Acetyl-CoA + Enzyme N6-(dihydrolipoyl)lysine. Acetyl-CoA + Enzyme N6-(dihydrolipoyl)lysine <=> CoA + [Dihydrolipoyllysine-residue acetyltransferase] S-acetyldihydrolipoyllysine (R02569, EC 2.3.1.12). Catalysed by pyruvate dehydrogenase E2 component (dihydrolipoyllysine-residue acetyltransferase): M0R79_09075.
  Alternative to steps 1-3: Pyruvate => Acetyl-CoA. Pyruvate + CoA + NAD+ <=> Acetyl-CoA + CO2 + NADH + H+ (R00209, EC 1.2.1.104). Catalysed by pyruvate dehydrogenase E1 component subunit alpha: pdhA; pyruvate dehydrogenase E1 component subunit beta: M0R79_09080; dihydrolipoyl dehydrogenase: lpdA (M0R79_01330), lpdA (M0R79_09070); pyruvate dehydrogenase E2 component (dihydrolipoyllysine-residue acetyltransferase): M0R79_09075.
(4) Enzyme N6-(dihydrolipoyl)lysine <=> Enzyme N6-(lipoyl)lysine. Enzyme N6-(dihydrolipoyl)lysine + NAD+ <=> Enzyme N6-(lipoyl)lysine + NADH + H+ (R07618, EC 1.8.1.4). Catalysed by dihydrolipoyl dehydrogenase: lpdA.

[Further reactions]
  Dihydrolipoylprotein <=> Lipoylprotein. Dihydrolipoylprotein + NAD+ <=> Lipoylprotein + NADH + H+ (R03815, EC 1.8.1.4). Catalysed by dihydrolipoyl dehydrogenase: lpdA.

Name of this pathway: Lipoic acid metabolism - Ignavigranum ruoffiae
KEGG pathway iru00785
Class: Metabolism > Metabolism of cofactors and vitamins

[Modules complete in this genome]
  Pyruvate oxidation, pyruvate => acetyl-CoA (M00307)
